NADH dehydrogenase in Agathobaculum NTUH-O15-33

Genome GCF_033193315.1 (Clostridia); 3 of 15 orthologous groups present.

- NuoL, Membrane H+-translocase/NADH:ubiquinone oxidoreductase subunit 5 (chain L)/Multisubunit Na+/H+ antiporter, MnhA subunit (COG1009; EC 7.1.1.2): RWV98_RS08285 (WP_317865727.1, 372 aa)
  a ubiquinone + NADH + 5 H(+)(in) = a ubiquinol + NAD(+) + 4 H(+)(out)
- NuoI, Formate hydrogenlyase subunit 6/NADH:ubiquinone oxidoreductase 23 kD subunit (chain I) (COG1143; EC 7.1.1.2): RWV98_RS08315 (WP_317865189.1, 125 aa), RWV98_RS09675 (WP_317865544.1, 204 aa), RWV98_RS17160 (WP_280962037.1, 302 aa), RWV98_RS17825 (WP_317862522.1, 56 aa)
  a ubiquinone + NADH + 5 H(+)(in) = a ubiquinol + NAD(+) + 4 H(+)(out)
- NuoF, NADH:ubiquinone oxidoreductase, NADH-binding 51 kD subunit (chain F) (COG1894; EC 7.1.1.2): RWV98_RS07775 (WP_317865016.1, 611 aa)
  a ubiquinone + NADH + 5 H(+)(in) = a ubiquinol + NAD(+) + 4 H(+)(out)
Not found in this genome: NuoB (COG0377), NuoD (COG0649), NuoK (COG0713), NuoA (COG0838), NuoJ (COG0839), NuoC (COG0852), NuoH (COG1005), NuoN (COG1007), NuoM (COG1008), NuoG (COG1034), NuoE (COG1905), NDUFA12 (COG3761)
